Pathway: Toluene degradation - Actinosynnema pretiosum
KEGG pathway apre00623
Organism: Actinosynnema pretiosum (Prokaryotes > Bacteria > Actinomycetota > Actinosynnema)
Projected from a reference pathway through KEGG orthologs, so not all of it need apply to this organism.
Class: Metabolism > Xenobiotics biodegradation and metabolism

[Toluene degradation, toluene => benzoate (module M00538, partly present)]
Step 1: Toluene => Benzyl alcohol. Reaction R02550. No gene is listed for this step.
Step 2: Benzyl alcohol => Benzaldehyde. Benzyl alcohol + NAD+ <=> Benzaldehyde + NADH + H+ (R01763, EC 1.1.1.90). Catalysed by aryl-alcohol dehydrogenase: CNX65_33660.
Step 3: Benzaldehyde => Benzoate. Benzaldehyde + NAD+ + H2O <=> Benzoate + NADH + H+ (R01419, EC 1.2.1.28). Catalysed by benzaldehyde dehydrogenase (NAD): CNX65_12720.

[Further reactions]
- 3-Hydroxybenzaldehyde => 3-Hydroxybenzoate. 3-Hydroxybenzaldehyde + NAD+ + H2O <=> 3-Hydroxybenzoate + NADH + H+ (R07667, EC 1.2.1.28). Catalysed by benzaldehyde dehydrogenase (NAD): CNX65_12720.
- 4-Hydroxybenzaldehyde => 4-Hydroxybenzoate. 4-Hydroxybenzaldehyde + NAD+ + H2O <=> 4-Hydroxybenzoate + NADH + H+ (R01293, EC 1.2.1.28). Catalysed by benzaldehyde dehydrogenase (NAD): CNX65_12720.
- 3-Chloro-2-methyldienelactone => 3-Chloro-2-methylmaleylacetate. 3-Chloro-2-methyldienelactone + H2O <=> 3-Chloro-2-methylmaleylacetate (R09220, EC 3.1.1.45). Catalysed by carboxymethylenebutenolidase: CNX65_00745.
- 2-Chloro-5-methyl-cis-dienelactone => 2-Chloro-5-methylmaleylacetate. 2-Chloro-5-methyl-cis-dienelactone + H2O <=> 2-Chloro-5-methylmaleylacetate (R09222, EC 3.1.1.45). Catalysed by carboxymethylenebutenolidase: CNX65_00745.
